Two-component system - Thermococcus kodakarensis
KEGG pathway tko02020
Organism: Thermococcus kodakarensis (Prokaryotes > Archaea > Methanobacteriota > Thermococcus)
Genes are placed on KEGG's reference pathway by orthology. The organism may not use every step.
Class: Environmental Information Processing > Signal transduction

[Interactions and regulation (reference wiring, genes placed by orthology)]
The complex of TK0634 [cheA] + TK0638 [mcp] group (TK0638 [mcp], TK2147 [mcp], TK0156 [mcp], TK0630 [mcp]) + TK0629 [cheW] activates TK0632 [cheY] and TK0633 [cheB] by phosphorylation.
TK0633 [cheB] inhibits TK0638 [mcp] group by demethylation.
TK0631 [cheR] activates TK0638 [mcp] group by methylation.

[Genes]
TK1864: ABC-type phosphate transport system [K02040]
TK0153: ATP:dephospho-CoA triphosphoribosyl transferase [K05966; EC 2.4.2.52]
TK1963: NADP-dependent malic enzyme [K00027; EC 1.1.1.38]
TK1435: nitrogen regulatory protein P-II [K04751]
TK1796: glutamine synthetase [K01915; EC 6.3.1.2]
TK0180: acetyl-CoA acetyltransferase [K00626; EC 2.3.1.9]
TK0631: chemotaxis protein methyltransferase [K00575; EC 2.1.1.80]
TK0638: methyl-accepting chemotaxis protein [K03406]
TK2147: methyl-accepting chemotaxis protein [K03406]
TK0156: methyl-accepting chemotaxis protein [K03406]
TK0630: methyl-accepting chemotaxis protein [K03406]
TK0629: chemotaxis signal transduction protein [K03408]
TK0634: chemotaxis histidine kinase [K03407; EC 2.7.13.3]
TK0632: chemotaxis response regulator [K03413]
TK0633: chemotaxis protein-glutamate methylesterase [K03412; EC 3.1.1.61, 3.5.1.44]
TK1230: UDP-N-acetylglucosamine 2-epimerase [K01791; EC 5.1.3.14]
TK1231: UDP-N-acetyl-D-mannosaminuronate dehydrogenase [K02472; EC 1.1.1.336]
